One subsystem of AGORA2 Rikenella microfusus DSM 15922, a genome-scale metabolic model of Rikenella microfusus DSM 15922, version 2.01: 45 reactions and 21 genes.

- AMP + ATP ⇌ 2 ADP in the cytosol. Adenylate Kinase (EC 2.7.4.3), encoded by RIKMI_RS0108535. Rhea 12976; KEGG R00127; MetaNetX MNXR95450.
- AMP + triphosphate(5-) ⇌ ADP + Diphosphate in the cytosol. adenylate kinase (Inorganic triphosphate) (EC 2.7.4.3), encoded by RIKMI_RS0108535. MetaNetX MNXR480.
- Adenosine + ATP → ADP + AMP + H+ in the cytosol. Adenosine Kinase (EC 2.7.1.20, 2.7.1.74), no gene assigned. Rhea 20827; KEGG R00185; MetaNetX MNXR95456.
- ADPribose + H2O → AMP + 2 H+ + alpha-D-Ribose 5-phosphate in the cytosol. ADPribose Diphosphatase (EC 3.6.1.13), encoded by RIKMI_RS0109425. MetaNetX MNXR95480.
- L-aspartate + GTP + IMP → N6-(1,2-Dicarboxyethyl)-AMP + GDP + 2 H+ + phosphate in the cytosol. Adenylosuccinate Synthase (EC 6.3.4.4), encoded by RIKMI_RS0100145. Rhea 15756; KEGG R01135; MetaNetX MNXR95495.
- H2O + adenosine 3,5-bismonophosphate(4-) → AMP + phosphate in the cytosol. 3, 5-Bisphosphate Nucleotidase (EC 3.1.3.7, 3.1.3.97), encoded by cysQ. Rhea 10043; KEGG R00188; MetaNetX MNXR96321.
- ATP + Cytidine → ADP + CMP + H+ in the cytosol. ATPcytidine 5-Phosphotransferase (EC 2.7.1.213, 2.7.1.48), encoded by RIKMI_RS0101140. Rhea 24677; KEGG R00513; MetaNetX MNXR97041.
- Cytidine + GTP → CMP + GDP + H+ in the cytosol. cytidine kinase (GTP) (EC 2.7.1.213, 2.7.1.48), encoded by RIKMI_RS0101140. Rhea 28165; KEGG R00517; MetaNetX MNXR97042.
- ATP + CMP ⇌ ADP + CDP in the cytosol. Cytidylate Kinase (CMP) (EC 2.7.4.14, 2.7.4.25), encoded by RIKMI_RS0111075 or cmk. Rhea 11603; KEGG R00512; MetaNetX MNXR97047.
- ATP + CDP ⇌ ADP + CTP in the cytosol. Nucleoside-Diphosphate Kinase (ATP:CDP) (EC 2.7.4.6), encoded by ndk. Rhea 25240; KEGG R00570; MetaNetX MNXR101936.
- CTP + Reduced thioredoxin → dCTP + H2O + Oxidized thioredoxin in the cytosol. ribonucleoside-triphosphate reductase (CTP) (EC 1.17.4.2), encoded by RIKMI_RS0105220. KEGG R02022; MetaNetX MNXR104076.
- ATP + dCDP ⇌ ADP + dCTP in the cytosol. Nucleoside-Diphosphate Kinase (ATP:dCDP) (EC 2.7.4.6), encoded by ndk. Rhea 27681; KEGG R02326; MetaNetX MNXR101939.
- CDP + Reduced thioredoxin → dCDP + H2O + Oxidized thioredoxin in the cytosol. Ribonucleoside-Diphosphate Reductase (CDP) (EC 1.17.4.1), encoded by RIKMI_RS0110920 or RIKMI_RS0110915. KEGG R02024; MetaNetX MNXR104064.
- ATP + dCMP ⇌ ADP + dCDP in the cytosol. Cytidylate Kinase (dCMP) (EC 2.7.4.13, 2.7.4.14, 2.7.4.25), encoded by cmk or RIKMI_RS0111075. Rhea 25097; KEGG R01665; MetaNetX MNXR97053.
- ATP + 2-deoxyadenosine → ADP + dAMP(2-) + H+ in the cytosol. Deoxyadenosine Kinase (EC 2.7.1.145, 2.7.1.74, 2.7.1.76), encoded by RIKMI_RS0103220 and RIKMI_RS0103220. Rhea 23455; KEGG R02089; MetaNetX MNXR97079.
- ATP + dAMP(2-) ⇌ ADP + dADP in the cytosol. ATP:AMP Phosphotransferase Ec:2.7.4.11, encoded by RIKMI_RS0108535. MetaNetX MNXR68634.
- dATP + GMP ⇌ dADP + GDP in the cytosol. guanylate kinase (GMPdATP) (EC 2.7.4.8), encoded by gmk. MetaNetX MNXR69139.
- ATP + dADP ⇌ ADP + dATP in the cytosol. Nucleoside-Diphosphate Kinase (ATP:dADP) (EC 2.7.4.6), encoded by ndk. Rhea 27677; KEGG R01137; MetaNetX MNXR101940.
- Deoxyuridine + phosphate ⇌ 2-Deoxy-D-ribose 1-phosphate + uracil in the cytosol. Deoxyuridine Phosphorylase (EC 2.4.2.1, 2.4.2.2, 2.4.2.3, 2.4.2.4), encoded by RIKMI_RS0101340 or RIKMI_RS0105305. Rhea 22827; KEGG R02484; MetaNetX MNXR97818.
- H2O + IMP + NAD+ → H+ + NADH + Xanthosine 5-phosphate in the cytosol. IMP Dehydrogenase (EC 1.1.1.205), encoded by guaB. Rhea 11711; KEGG R01130; MetaNetX MNXR100830.
- ATP + L-glutamine + H2O + Xanthosine 5-phosphate → AMP + L-glutamate + GMP + 2 H+ + Diphosphate in the cytosol. GMP Synthase (EC 6.3.5.2), encoded by guaA. Rhea 11683; KEGG R01231; MetaNetX MNXR100384.
- ATP + GMP ⇌ ADP + GDP in the cytosol. Guanylate Kinase (GMP:ATP) (EC 2.7.4.8), encoded by gmk. Rhea 20783; KEGG R00332; MetaNetX MNXR100144.
- ATP + GDP ⇌ ADP + GTP in the cytosol. Nucleoside-Diphosphate Kinase (ATP:GDP) (EC 2.7.4.6), encoded by ndk. Rhea 27689; KEGG R00330; MetaNetX MNXR96119.
- ATP + UDP ⇌ ADP + UTP in the cytosol. Nucleoside-Diphosphate Kinase (ATP:UDP) (EC 2.7.4.6), encoded by ndk. Rhea 25101; KEGG R00156; MetaNetX MNXR101935.
- ATP + Ammonium + UTP → ADP + CTP + 2 H+ + phosphate in the cytosol. CTP Synthase (NH3) (EC 6.3.4.2), encoded by RIKMI_RS0100110. Rhea 16600; KEGG R00571; MetaNetX MNXR96944.
- Cytidine + UTP → CMP + H+ + UDP in the cytosol. UTPcytidine 5-phosphotransferase (EC 2.7.1.48), encoded by RIKMI_RS0101140. MetaNetX MNXR73672.
- Reduced thioredoxin + UTP → dUTP + H2O + Oxidized thioredoxin in the cytosol. ribonucleoside-triphosphate reductase (UTP) (EC 1.17.4.2), encoded by RIKMI_RS0105220. KEGG R02023; MetaNetX MNXR104079.
- ATP + dUDP ⇌ ADP + dUTP in the cytosol. Nucleoside-Diphosphate Kinase (ATP:dUDP) (EC 2.7.4.6), encoded by ndk. Rhea 28585; KEGG R02331; MetaNetX MNXR101938.
- H2O + Guanosine 3,5-bis(diphosphate) → GDP + Diphosphate in the cytosol. guanosine-3,5-bis(diphosphate) 3-diphosphatase (EC 3.1.7.2), encoded by RIKMI_RS0112230. MetaNetX MNXR69771.
- Adenosine + phosphate ⇌ Adenine + alpha-D-Ribose 1-phosphate in the cytosol. Purine-Nucleoside Phosphorylase (Adenosine) (EC 2.4.2.1), encoded by RIKMI_RS0105305 or RIKMI_RS0101340. Rhea 27645; KEGG R01561; MetaNetX MNXR103343.
- phosphate + xanthosine ⇌ alpha-D-Ribose 1-phosphate + Xanthine in the cytosol. Purine-Nucleoside Phosphorylase (Xanthosine) (EC 2.4.2.-, 2.4.2.1), encoded by RIKMI_RS0105305 or RIKMI_RS0101340. Rhea 27641; KEGG R02297; MetaNetX MNXR103349.
- ADP + Reduced thioredoxin → dADP + H2O + Oxidized thioredoxin in the cytosol. Ribonucleoside-Diphosphate Reductase (ADP) (EC 1.17.4.1), encoded by RIKMI_RS0110920 or RIKMI_RS0110915. KEGG R02017; MetaNetX MNXR104060.
- GDP + Reduced thioredoxin → dGDP + H2O + Oxidized thioredoxin in the cytosol. Ribonucleoside-Diphosphate Reductase (GDP) (EC 1.17.4.1), encoded by RIKMI_RS0110920 or RIKMI_RS0110915. KEGG R02019; MetaNetX MNXR104062.
- ATP + dGMP ⇌ ADP + dGDP in the cytosol. Deoxyguanylate Kinase (dGMP:ATP) (EC 2.7.4.12, 2.7.4.13, 2.7.4.8), encoded by gmk. Rhea 12700; KEGG R02090; MetaNetX MNXR97320.
- ATP + dGDP ⇌ ADP + dGTP in the cytosol. Nucleoside-Diphosphate Kinase (ATP:dGDP) (EC 2.7.4.6), encoded by ndk. Rhea 27693; KEGG R01857; MetaNetX MNXR96118.
- Reduced thioredoxin + UDP → dUDP + H2O + Oxidized thioredoxin in the cytosol. Ribonucleoside-Diphosphate Reductase (UDP) (EC 1.17.4.1), encoded by RIKMI_RS0110920 or RIKMI_RS0110915. KEGG R02018; MetaNetX MNXR104066.
- ATP + Reduced thioredoxin → dATP + H2O + Oxidized thioredoxin in the cytosol. ribonucleoside-triphosphate reductase (ATP) (EC 1.17.4.2), encoded by RIKMI_RS0105220. KEGG R02014; MetaNetX MNXR104070.
- GTP + Reduced thioredoxin → dGTP + H2O + Oxidized thioredoxin in the cytosol. ribonucleoside-triphosphate reductase (GTP) (EC 1.17.4.2), encoded by RIKMI_RS0105220. KEGG R02020; MetaNetX MNXR104073.
- dUMP + 5,10-Methylenetetrahydrofolate → 7,8-Dihydrofolate + dTMP in the cytosol. Thymidylate Synthase (EC 2.1.1.45), encoded by RIKMI_RS0106485. KEGG R02101; MetaNetX MNXR104889.
- ATP + dTMP → ADP + dTDP in the cytosol. DTMP Kinase (EC 2.7.4.12, 2.7.4.13, 2.7.4.9), encoded by RIKMI_RS0100875. Rhea 13520; KEGG R02094; MetaNetX MNXR97804.
- ATP + dTDP ⇌ ADP + dTTP in the cytosol. Nucleoside-Diphosphate Kinase (ATP:dTDP) (EC 2.7.4.6), encoded by ndk. Rhea 27685; KEGG R02093; MetaNetX MNXR101937.
- ATP + UMP → ADP + UDP in the cytosol. uridylate kinase (UMP) (EC 2.7.4.22), no gene assigned.
- ATP + Deoxyguanosine → ADP + dGMP + H+ in the cytosol. ATP:Deoxyguanosine 5-Phosphotransferase (EC 2.7.1.113), encoded by RIKMI_RS0103220 and RIKMI_RS0103220. MetaNetX MNXR1527.
- Cytidine + ITP(3-) → CMP + H+ + IDP(3-) in the cytosol. ITPcytidine 5-phosphotransferase (EC 2.7.4.14), encoded by RIKMI_RS0111075 or cmk. MetaNetX MNXR73711.
- ATP + IDP(3-) ⇌ ADP + ITP(3-) in the cytosol. Nucleoside-Diphosphate Kinase (ATP:IDP) (EC 2.7.4.6), encoded by ndk. Rhea 30350; KEGG R00722; MetaNetX MNXR101941.

Subsystem: Nucleotide interconversion